Lipoprotein biosynthesis (diacylglyceryl transfer) in Alkalicoccobacillus porphyridii

Class: Protein modification. Proteins placed by automatic annotation (unreviewed entries).

Member: phosphatidylglycerol--prolipoprotein diacylglyceryl transferase (EC 2.5.1.145). Genes: lgt (FN960_01740, A0A554A3N2)
  L-cysteinyl-[prolipoprotein] + a 1,2-diacyl-sn-glycero-3-phospho-(1'-sn-glycerol) = an S-1,2-diacyl-sn-glyceryl-L-cysteinyl-[prolipoprotein] + sn-glycerol 1-phosphate + H(+) [RHEA:56712]
